Regulon: Do008257.1 targets
Species: Dichanthelium oligosanthes
Database: PlantRegMap
Method: promoter motif matches that lie in conserved elements or pass the FunTFBS conservation filter

Targets with a functional binding site (FunTFBS) (5):
Do001327.1, Do006794.1, Do014200.1, Do015145.1, Do023263.1

Targets with a motif in a conserved element (59):
Do004194.1, Do004385.1, Do029068.1, Do000145.1, Do014751.1, Do015849.1, Do017678.1, Do020136.1, Do004198.1, Do020974.1, Do012327.1, Do018291.1, Do002420.1, Do014848.1, Do000164.1, Do027763.1, Do009570.1, Do019424.1, Do014450.1, Do018946.1, Do025167.1, Do014455.1, Do015719.1, Do016266.1, Do003646.1,
Do028988.1, Do009533.1, Do025740.1, Do002479.1, Do024055.1, Do000175.1, Do020255.1, Do017681.1, Do002418.1, Do009667.1, Do010907.1, Do016821.1, Do017345.1, Do007100.1, Do010164.1, Do005284.1, Do015863.1, Do007313.1, Do023509.1, Do001974.1, Do023262.1, Do002109.1, Do028668.1, Do009328.1, Do000697.1,
Do025138.1, Do014797.1, Do016125.1, Do024313.1, Do012603.1, Do005517.1, Do007550.1, Do010901.1, Do001864.1
